A KEGG organism pathway
Organism: Actinidia eriantha (wild kiwifruit) (Eukaryotes > Plants > Eudicots > Actinidiaceae)
Genes are placed on KEGG's reference pathway by orthology. The organism may not use every step.

## Reaction sequence 1 (genes listed for only part of it)
Step 1: (6Z,9Z,12Z,15Z,18Z,21Z)-Tetracosahexaenoyl-CoA => (2E,6Z,9Z,12Z,15Z,18Z,21Z)-Tetracosaheptaenoyl-CoA. (6Z,9Z,12Z,15Z,18Z,21Z)-Tetracosahexaenoyl-CoA + Oxygen <=> (2E,6Z,9Z,12Z,15Z,18Z,21Z)-Tetracosaheptaenoyl-CoA + Hydrogen peroxide (R07934, EC 1.3.3.6). Catalysed by acyl-CoA oxidase: 130751978, 130753427, ACX2 (130769356), ACX4 (130782027), 130789298.
Step 2: (2E,6Z,9Z,12Z,15Z,18Z,21Z)-Tetracosaheptaenoyl-CoA => (3R,6Z,9Z,12Z,15Z,18Z,21Z)-3-Hydroxytetracosahexaenoyl-CoA. Reaction R07935. No gene is listed for this step.
Step 3: (3R,6Z,9Z,12Z,15Z,18Z,21Z)-3-Hydroxytetracosahexaenoyl-CoA => (6Z,9Z,12Z,15Z,18Z,21Z)-3-Oxotetracosahexaenoyl-CoA. Reaction R07936. No gene is listed for this step.
Step 4: (6Z,9Z,12Z,15Z,18Z,21Z)-3-Oxotetracosahexaenoyl-CoA => (4Z,7Z,10Z,13Z,16Z,19Z)-Docosahexaenoyl-CoA. (4Z,7Z,10Z,13Z,16Z,19Z)-Docosahexaenoyl-CoA + Acetyl-CoA <=> CoA + (6Z,9Z,12Z,15Z,18Z,21Z)-3-Oxotetracosahexaenoyl-CoA (R07937, EC 2.3.1.16). Catalysed by acetyl-CoA acyltransferase 1: 130750015, 130759669, 130770736.
Step 5: New starting compound: (6Z,9Z,12Z,15Z,18Z)-Tetracosapentaenoyl-CoA => (2E,6Z,9Z,12Z,15Z,18Z)-Tetracosahexaenoyl-CoA. (6Z,9Z,12Z,15Z,18Z)-Tetracosapentaenoyl-CoA + Oxygen <=> (2E,6Z,9Z,12Z,15Z,18Z)-Tetracosahexaenoyl-CoA + Hydrogen peroxide (R07950, EC 1.3.3.6). Catalysed by acyl-CoA oxidase: 130751978, 130753427, ACX2, ACX4, 130789298.
Step 6: (2E,6Z,9Z,12Z,15Z,18Z)-Tetracosahexaenoyl-CoA => (3R,6Z,9Z,12Z,15Z,18Z)-3-Hydroxytetracosapentaenoyl-CoA. Reaction R07951. No gene is listed for this step.
Step 7: (3R,6Z,9Z,12Z,15Z,18Z)-3-Hydroxytetracosapentaenoyl-CoA => (6Z,9Z,12Z,15Z,18Z)-3-Oxotetracosapentaenoyl-CoA. Reaction R07952. No gene is listed for this step.
Step 8: (6Z,9Z,12Z,15Z,18Z)-3-Oxotetracosapentaenoyl-CoA => (4Z,7Z,10Z,13Z,16Z)-Docosapentaenoyl-CoA. (4Z,7Z,10Z,13Z,16Z)-Docosapentaenoyl-CoA + Acetyl-CoA <=> CoA + (6Z,9Z,12Z,15Z,18Z)-3-Oxotetracosapentaenoyl-CoA (R07953, EC 2.3.1.16). Catalysed by acetyl-CoA acyltransferase 1: 130750015, 130759669, 130770736.

## Further reactions
(4Z,7Z,10Z,13Z,16Z,19Z)-Docosahexaenoyl-CoA => (4Z,7Z,10Z,13Z,16Z,19Z)-Docosahexaenoic acid. (4Z,7Z,10Z,13Z,16Z,19Z)-Docosahexaenoyl-CoA + H2O <=> CoA + (4Z,7Z,10Z,13Z,16Z,19Z)-Docosahexaenoic acid (R08180, EC 3.1.2.2). Catalysed by acyl-coenzyme A thioesterase 1/2/4: 130781358, 130781373.
Palmitoyl-CoA => Hexadecanoic acid. Palmitoyl-CoA + H2O <=> CoA + Hexadecanoic acid (R01274, EC 3.1.2.2). Catalysed by acyl-coenzyme A thioesterase 1/2/4: 130781358, 130781373.
Octadecanoyl-[acyl-carrier protein] => Oleoyl-[acyl-carrier protein]. Octadecanoyl-[acyl-carrier protein] + 2 Reduced ferredoxin + Oxygen + 2 H+ <=> Oleoyl-[acyl-carrier protein] + 2 Oxidized ferredoxin + 2 H2O (R03370, EC 1.14.19.2). Catalysed by acyl-[acyl-carrier protein] desaturase: 130757965, 130760824, 130765423, 130774035, 130774850, 130776916, 130796231.
3-Oxostearoyl-CoA + NADPH + H+ => NADP+ + 3-Hydroxyoctadecanoyl-CoA. 3-Oxostearoyl-CoA + NADPH + H+ <=> 3-Hydroxyoctadecanoyl-CoA + NADP+ (R07759, EC 1.1.1.330). Catalysed by 17beta-estradiol 17-dehydrogenase / very-long-chain 3-oxoacyl-CoA reductase: 130768532, 130771703, 130773005, 130776905, 130780960, 130790680.
3-Hydroxyoctadecanoyl-CoA => (2E)-Octadecenoyl-CoA. 3-Hydroxyoctadecanoyl-CoA <=> (2E)-Octadecenoyl-CoA + H2O (R07760, EC 4.2.1.134). Catalysed by very-long-chain (3R)-3-hydroxyacyl-CoA dehydratase: 130769930, 130784225, 130785210.
NADPH + H+ + (2E)-Octadecenoyl-CoA => Stearoyl-CoA. (2E)-Octadecenoyl-CoA + NADPH + H+ <=> Stearoyl-CoA + NADP+ (R07761, EC 1.3.1.93). Catalysed by very-long-chain enoyl-CoA reductase: 130763428, 130770786, 130773520.
Oleoyl-CoA => (9Z)-Octadecenoic acid. Oleoyl-CoA + H2O <=> CoA + (9Z)-Octadecenoic acid (R08176, EC 3.1.2.2). Catalysed by acyl-coenzyme A thioesterase 1/2/4: 130781358, 130781373.
Links Oleoyl-CoA and Linoleoyl-CoA. Oleoyl-CoA + 2 Ferrocytochrome b5 + Oxygen + 2 H+ <=> Linoleoyl-CoA + 2 Ferricytochrome b5 + 2 H2O (R11043, EC 1.14.19.6). Catalysed by omega-6 fatty acid desaturase / acyl-lipid omega-6 desaturase (Delta-12 desaturase): 130781454, 130785560.
gamma-Linolenoyl-CoA => (6Z,9Z,12Z)-Octadecatrienoic acid. gamma-Linolenoyl-CoA + H2O <=> CoA + (6Z,9Z,12Z)-Octadecatrienoic acid (R08181, EC 3.1.2.2). Catalysed by acyl-coenzyme A thioesterase 1/2/4: 130781358, 130781373.
Linoleoyl-CoA => Linoleate. Linoleoyl-CoA + H2O <=> CoA + Linoleate (R08177, EC 3.1.2.2). Catalysed by acyl-coenzyme A thioesterase 1/2/4: 130781358, 130781373.
(9Z,12Z,15Z)-Octadecatrienoyl-CoA => (9Z,12Z,15Z)-Octadecatrienoic acid. (9Z,12Z,15Z)-Octadecatrienoyl-CoA + H2O <=> CoA + (9Z,12Z,15Z)-Octadecatrienoic acid (R08178, EC 3.1.2.2). Catalysed by acyl-coenzyme A thioesterase 1/2/4: 130781358, 130781373.
Stearoyl-CoA => Octadecanoic acid. Stearoyl-CoA + H2O <=> CoA + Octadecanoic acid (R08174, EC 3.1.2.2). Catalysed by acyl-coenzyme A thioesterase 1/2/4: 130781358, 130781373.
Eicosanoyl-CoA => Icosanoic acid. Eicosanoyl-CoA + H2O <=> CoA + Icosanoic acid (R08175, EC 3.1.2.2). Catalysed by acyl-coenzyme A thioesterase 1/2/4: 130781358, 130781373.
(5Z,8Z,11Z,14Z,17Z)-Icosapentaenoyl-CoA => (5Z,8Z,11Z,14Z,17Z)-Icosapentaenoic acid. (5Z,8Z,11Z,14Z,17Z)-Icosapentaenoyl-CoA + H2O <=> CoA + (5Z,8Z,11Z,14Z,17Z)-Icosapentaenoic acid (R08179, EC 3.1.2.2). Catalysed by acyl-coenzyme A thioesterase 1/2/4: 130781358, 130781373.
8,11,14-Eicosatrienoyl-CoA => Dihomo-gamma-linolenate. 8,11,14-Eicosatrienoyl-CoA + H2O <=> CoA + Dihomo-gamma-linolenate (R08182, EC 3.1.2.2). Catalysed by acyl-coenzyme A thioesterase 1/2/4: 130781358, 130781373.
Arachidonyl-CoA => Arachidonate. Arachidonyl-CoA + H2O <=> CoA + Arachidonate (R08183, EC 3.1.2.2). Catalysed by acyl-coenzyme A thioesterase 1/2/4: 130781358, 130781373.

This pathway is Biosynthesis of unsaturated fatty acids - Actinidia eriantha (wild kiwifruit).
KEGG pathway aew01040
Class: Metabolism > Lipid metabolism

## Modules complete in this genome
Fatty acid elongation in endoplasmic reticulum (M00415)
